Candida_intermedia (sint-GEM): Reactions with no subsystem (part 3 of 12)
Organism: Sungouiella intermedia
1941 reactions and 396 genes.

380. fecosterol transport (r_1162)
   fecosterol [cell envelope] ⇌ fecosterol [cytoplasm]
   Genes: YOR328W or YOR328W or YOR328W or YOR328W
   Evidence: PMID 17434796

381. fecosterol transport, cytoplasm-ER membrane (r_3550)
   fecosterol [cytoplasm] ⇌ fecosterol [endoplasmic reticulum membrane]

382. fecosterol transport, ER membrane-lipid particle (r_3718)
   fecosterol [endoplasmic reticulum membrane] ⇌ fecosterol [lipid particle]

383. folic acid transport (r_1164)
   folate [extracellular] ⇌ folate [cytoplasm]
   Evidence: PMID 15215118

384. glutathione transport (r_1167)
   glutathione [extracellular] → glutathione [cytoplasm]
   Genes: YJL212C or YJL212C
   Evidence: PMID 10788431

385. reduced glutathione via ABC system (r_0964)
   ATP [cytoplasm] + glutathione [cytoplasm] + H2O [cytoplasm] → ADP [cytoplasm] + glutathione [vacuole] + H+ [cytoplasm] + phosphate [cytoplasm]
   Genes: YLL048C or YLL048C or YLL048C or YLL048C or YLL048C or YLL048C or YLL048C or YLL048C or YLL048C or YLL048C
   Evidence: PMID 9729482

386. glutathione transport (r_1168)
   glutathione [cytoplasm] ⇌ glutathione [vacuole]
   Genes: YLL048C or YLL048C or YLL048C or YLL048C or YLL048C or YLL048C or YLL048C or YLL048C or YLL048C or YLL048C
   Evidence: PMID 10790694

387. Glutathione-specific gamma-glutamylcyclotransferase (Gamma-GCG) (EC 4.3.2.-) (r_4188)
   glutathione → L-cysteinylglycine + 5-oxo-L-proline  (cytoplasm)
   Genes: YER163C
   Note: added after new annotation (PR #142)

388. 5-oxo-L-proline amidohydrolase (ATP-hydrolysing) (r_4205), EC 3.5.2.9
   ATP + 2 H2O + 5-oxo-L-proline → ADP + H+ + L-glutamate + phosphate  (cytoplasm)
   Genes: YKL215C or YKL215C or YKL215C or YKL215C or YKL215C
   Note: added after new annotation (PR #142)

389. Glutathione S-transferase 1 (EC 2.5.1.18) (GST-I) (r_4200)
   glutathione + RX ⇌ HX + R-S-glutathione  (cytoplasm)
   Genes: YMR250W or YKR078W
   Note: added after new annotation (PR #142)

390. glutathione:dehydroascorbate oxidoreductase (r_4208), EC 2.5.1.18, 1.8.5.1
   2 glutathione + dehydroascorbate ⇌ glutathione disulfide + ascorbate  (cytoplasm)
   Genes: YKR078W
   Note: added after new annotation (PR #142)

391. glutathione transport (r_4618)
   glutathione [cytoplasm] ⇌ glutathione [endoplasmic reticulum]
   Note: added after Gapfilling (PR #185); MNXR100449

392. Glutathione S-transferase 1 (EC 2.5.1.18) (GST-I) (r_4199)
   RX + glutathione ⇌ HX + R-S-glutathione  (endoplasmic reticulum)
   Genes: YIR038C or YIR038C or YIR038C
   Note: added after new annotation (PR #142)

393. glycero-3-phospho-1-inositol transport (r_1169)
   1-(sn-glycero-3-phospho)-1D-myo-inositol [extracellular] ⇌ 1-(sn-glycero-3-phospho)-1D-myo-inositol [cytoplasm]
   Genes: YCR098C
   Evidence: PMID 15145930

394. 1-(sn-glycero-3-phospho)-1D-myo-inositol transport, cell envelope-cytoplasm (r_3607)
   1-(sn-glycero-3-phospho)-1D-myo-inositol [cell envelope] ⇌ 1-(sn-glycero-3-phospho)-1D-myo-inositol [cytoplasm]
   Genes: YCR098C

395. glycero-3-phosphocholine transport (r_1170)
   sn-glycero-3-phosphocholine [extracellular] ⇌ sn-glycero-3-phosphocholine [cytoplasm]
   Genes: YCR098C
   Evidence: PMID 15145930

396. sn-glycero-3-phosphocholine transport, ER membrane-cytoplasm (r_3570)
   sn-glycero-3-phosphocholine [endoplasmic reticulum membrane] ⇌ sn-glycero-3-phosphocholine [cytoplasm]

397. sn-glycero-3-phosphocholine transport, cell envelope-cytoplasm (r_3606)
   sn-glycero-3-phosphocholine [cell envelope] ⇌ sn-glycero-3-phosphocholine [cytoplasm]
   Genes: YCR098C

398. glycerol transport (r_1171)
   glycerol [extracellular] + H+ [extracellular] → glycerol [cytoplasm] + H+ [cytoplasm]
   Genes: YDR536W or YPL189W
   Evidence: PMID 15703210, 21623372

399. glycerol transport, lipid particle-cytoplasm (r_3597)
   glycerol [lipid particle] ⇌ glycerol [cytoplasm]

400. glycogen vacuolar 'transport' via autophagy (r_1174)
   glycogen [cytoplasm] → glycogen [vacuole]
   Evidence: PMID 11486014

401. GTP/GDP translocase (r_1175)
   GDP [mitochondrion] + GTP [cytoplasm] + H+ [cytoplasm] → GDP [cytoplasm] + GTP [mitochondrion] + H+ [mitochondrion]
   Genes: YDL198C
   Evidence: PMID 14998997

402. guanine transport (r_1176)
   guanine [extracellular] + H+ [extracellular] ⇌ guanine [cytoplasm] + H+ [cytoplasm]
   Genes: YER056C or YGL186C

403. guanine transport (r_1819)
   guanine [cytoplasm] ⇌ guanine [mitochondrion]

404. inositol transport (r_1177)
   H+ [extracellular] + myo-inositol [extracellular] → H+ [cytoplasm] + myo-inositol [cytoplasm]
   Genes: YOL103W

405. myo-inositol transport, cytoplasm-ER membrane (r_3546)
   myo-inositol [cytoplasm] ⇌ myo-inositol [endoplasmic reticulum membrane]

406. myo-Inositol:D+ 2-oxidoreductase (r_4705), EC 1.1.1.18
   myo-inositol + NAD ⇌ H+ + NADH + scyllo-inosose  (cytoplasm)
   Genes: Candida_intermedia@Seq_3695

407. myo-Inositol:oxygen oxidoreductase (r_4801), EC 1.13.99.1
   myo-inositol + oxygen → H+ + H2O + D-glucuronate  (cytoplasm)
   Genes: Candida_intermedia@Seq_3559

408. iron (II) transport (r_1178)
   iron(2+) [extracellular] → iron(2+) [cytoplasm]
   Genes: YMR058W or YMR058W
   Evidence: PMID 9115232

409. isoamyl acetate transport (r_1180)
   isoamyl acetate [cytoplasm] → isoamyl acetate [extracellular]
   Evidence: PMID 10653746

410. isobutyl acetate transport (r_1181)
   isobutyl acetate [cytoplasm] → isobutyl acetate [extracellular]
   Evidence: PMID 10653746

411. isopentenyl diphosphate transport (r_1182)
   isopentenyl diphosphate [cytoplasm] ⇌ isopentenyl diphosphate [mitochondrion]
   Evidence: PMID 11583838

412. L-arganine transport (r_1184)
   H+ [extracellular] + L-arginine [extracellular] ⇌ H+ [cytoplasm] + L-arginine [cytoplasm]
   Genes: YDR508C or YDR508C or YDR508C or YNL268W or YDR508C or YDR508C or YDR508C

413. L-arganine transport (r_1185)
   H+ [vacuole] + L-arginine [cytoplasm] → H+ [cytoplasm] + L-arginine [vacuole]
   Genes: YOL092W
   Evidence: PMID 15572352

414. Probable vacuolar amino acid transporter YPQ3 (PQ-loop repeat-containing protein 3) (Protein RTC2) (Restriction of telomere capping protein 2) (r_4161)
   L-arginine [vacuole] ⇌ L-arginine [cytoplasm]
   Genes: YDR352W or YOL092W or YDR352W
   Note: added after new annotation (PR #142)

415. arginine transport (r_1657)
   H+ [cytoplasm] + L-arginine [cytoplasm] → H+ [mitochondrion] + L-arginine [mitochondrion]
   Genes: YOL092W
   Evidence: PMID 9874237

416. ATP:L-arginine Nomega-phosphotransferase (r_4366), EC 2.7.3.3
   ADP + H+ + N(omega)-phospho-L-arginine ⇌ ATP + L-arginine  (cytoplasm)
   Note: added after the Biolog update (PR #149); rhea:22940;N(omega)-phospho-L-arginine_P Source

417. L-asparagine transport (r_1186)
   H+ [extracellular] + L-asparagine [extracellular] ⇌ H+ [cytoplasm] + L-asparagine [cytoplasm]
   Genes: YDR508C or YPL265W or YDR508C or YDR508C or YPL265W or YDR508C or YDR508C or YDR508C
   Evidence: PMID 8660458

418. L-asparagine transport (r_1187)
   H+ [vacuole] + L-asparagine [cytoplasm] → H+ [cytoplasm] + L-asparagine [vacuole]
   Genes: YJR001W
   Evidence: PMID 11274162

419. asparagine transport (r_1658)
   L-asparagine [cytoplasm] → L-asparagine [mitochondrion]
   Genes: YDR508C or YDR508C or YDR508C or YDR508C or YDR508C or YDR508C

420. L-carnitine transport (r_1191)
   (R)-carnitine [extracellular] ⇌ (R)-carnitine [cytoplasm]
   Genes: YBR132C or YBR132C or YBR132C or YBR132C or YBR132C

421. carnitine transport (r_1673)
   (R)-carnitine [cytoplasm] → (R)-carnitine [peroxisome]

422. carnitine-acetylcarnitine carrier (r_1674)
   (R)-carnitine [cytoplasm] + O-acetylcarnitine [peroxisome] → (R)-carnitine [peroxisome] + O-acetylcarnitine [cytoplasm]

423. carnithine-acetylcarnithine carrier (r_1120)
   (R)-carnitine [mitochondrion] + O-acetylcarnitine [cytoplasm] → (R)-carnitine [cytoplasm] + O-acetylcarnitine [mitochondrion]
   Genes: YOR100C

424. O-acetylcarnintine transport into mitochondria (r_1976)
   O-acetylcarnitine [cytoplasm] → O-acetylcarnitine [mitochondrion]
   Genes: YOR100C

425. L-glutamine transport (r_1199)
   H+ [extracellular] + L-glutamine [extracellular] ⇌ H+ [cytoplasm] + L-glutamine [cytoplasm]
   Genes: YDR508C or YPL265W or YDR508C or YDR508C or YPL265W or YDR508C or YDR508C or YDR508C

426. glutaminase (r_0475)
   H2O + L-glutamine → ammonium + L-glutamate  (cytoplasm)
   Genes: YMR095C
   Evidence: PMID 3309138

427. L-glutamine transport (r_1197)
   H+ [vacuole] + L-glutamine [cytoplasm] → H+ [cytoplasm] + L-glutamine [vacuole]
   Genes: YJR001W
   Evidence: PMID 11274162

428. L-glutamine transport (r_1892)
   L-glutamine [cytoplasm] ⇌ L-glutamine [nucleus]

429. L-glutamine transport (r_4615)
   L-glutamine [cytoplasm] ⇌ L-glutamine [mitochondrion]
   Note: added after Gapfilling (PR #185); MNXR100259

430. Glutamyl-tRNA(Gln) amidotransferase subunit B, mitochondrial (Glu-AdT subunit B) (EC 6.3.5.-) (Cytochrome c oxidase assembly factor PET112) (r_4155)
   ATP + H2O + L-glutamyl-tRNA(Gln) + L-glutamine → ADP + 2 H+ + L-glutamate + phosphate + Gln-tRNA(Gln)  (mitochondrion)
   Genes: YBL080C
   Note: added after new annotation (PR #142)

431. L-histidine transport (r_1201)
   H+ [extracellular] + L-histidine [extracellular] ⇌ H+ [cytoplasm] + L-histidine [cytoplasm]
   Genes: YDR508C or YDR508C or YDR508C or YDR508C or YDR508C or YDR508C

432. hnRNP arginine N-methyltransferase (r_0541), EC 2.1.1.-
   L-histidine + S-adenosyl-L-methionine → H+ + N(pros)-methyl-L-histidine + S-adenosyl-L-homocysteine  (cytoplasm)
   Genes: YBR034C
   Evidence: PMID 8647869

433. L-histidine transport, vacuolar (r_1200)
   H+ [vacuole] + L-histidine [cytoplasm] → H+ [cytoplasm] + L-histidine [vacuole]
   Genes: YGR224W or YGR224W or YOL092W or YGR224W
   Evidence: PMID 15572352

434. Probable vacuolar amino acid transporter YPQ3 (PQ-loop repeat-containing protein 3) (Protein RTC2) (Restriction of telomere capping protein 2) (r_4162)
   L-histidine [vacuole] ⇌ L-histidine [cytoplasm]
   Genes: YDR352W or YOL092W or YDR352W
   Note: added after new annotation (PR #142)

435. L-histidine transport, mitochondrial (r_1837)
   L-histidine [cytoplasm] → L-histidine [mitochondrion]
   Genes: YOL092W

436. L-isoleucine transport (r_1205)
   H+ [extracellular] + L-isoleucine [extracellular] ⇌ H+ [cytoplasm] + L-isoleucine [cytoplasm]
   Genes: YDR508C or YDR508C or YDR508C or YDR508C or YDR508C or YDR508C

437. L-isoleucine transport (r_1203)
   H+ [vacuole] + L-isoleucine [cytoplasm] → H+ [cytoplasm] + L-isoleucine [vacuole]
   Genes: YJR001W
   Evidence: PMID 11274162

438. L-lactate transport (r_1207)
   (S)-lactate [extracellular] + H+ [extracellular] → (S)-lactate [cytoplasm] + H+ [cytoplasm]
   Genes: YKL217W or YKL217W
   Evidence: PMID 10198029

439. L-leucine transport (r_1211)
   H+ [extracellular] + L-leucine [extracellular] ⇌ H+ [cytoplasm] + L-leucine [cytoplasm]
   Genes: YDR508C or YDR508C or YDR508C or YDR508C or YDR508C or YDR508C

440. L-leucine transport, vacuoluar (r_1209)
   H+ [vacuole] + L-leucine [cytoplasm] → H+ [cytoplasm] + L-leucine [vacuole]
   Genes: YJR001W
   Evidence: PMID 11274162

441. L-lysine transport (r_1213)
   H+ [extracellular] + L-lysine [extracellular] ⇌ H+ [cytoplasm] + L-lysine [cytoplasm]
   Genes: YDR508C or YDR508C or YDR508C or YNL268W or YDR508C or YDR508C or YDR508C

442. L-lysine transport (r_1212)
   H+ [vacuole] + L-lysine [cytoplasm] → H+ [cytoplasm] + L-lysine [vacuole]
   Genes: YGR224W or YGR224W or YOL092W or YGR224W
   Evidence: PMID 15572352

443. Probable vacuolar amino acid transporter YPQ3 (PQ-loop repeat-containing protein 3) (Protein RTC2) (Restriction of telomere capping protein 2) (r_4163)
   L-lysine [vacuole] ⇌ L-lysine [cytoplasm]
   Genes: YDR352W or YOL092W or YDR352W
   Note: added after new annotation (PR #142)

444. lysine transport (r_1919)
   L-lysine [cytoplasm] → L-lysine [mitochondrion]
   Genes: YOL092W

445. L-phenylalanine transport (r_1215)
   H+ [extracellular] + L-phenylalanine [extracellular] ⇌ H+ [cytoplasm] + L-phenylalanine [cytoplasm]
   Genes: YDR508C or YDR508C or YDR508C or YDR508C or YDR508C or YDR508C

446. phenylalanine transport (r_2004)
   L-phenylalanine [cytoplasm] → L-phenylalanine [mitochondrion]

447. L-proline transport (r_1216)
   H+ [extracellular] + L-proline [extracellular] ⇌ H+ [cytoplasm] + L-proline [cytoplasm]
   Genes: YDR508C or YDR508C or YDR508C or YDR508C or YDR508C or YOR348C or YDR508C or YOR348C

448. L-proline transport (r_1905)
   L-proline [cytoplasm] ⇌ L-proline [mitochondrion]

449. L-proline:tRNA(Pro) ligase (AMP-forming) (r_4187), EC 6.1.1.15
   ATP + L-proline + tRNA(Pro) → AMP + diphosphate + Pro-tRNA(Pro)  (mitochondrion)
   Genes: YER087W
   Note: added after new annotation (PR #142)

450. L-serine transport (r_1217)
   H+ [extracellular] + L-serine [extracellular] ⇌ H+ [cytoplasm] + L-serine [cytoplasm]
   Genes: YDR508C or YPL265W or YFL055W or YDR508C or YDR508C or YFL055W or YDR105C or YPL265W or YDR508C or YDR508C or YDR508C

451. L-serine transport (r_1907)
   L-serine [cytoplasm] ⇌ L-serine [endoplasmic reticulum]
   Genes: YDR508C or YDR508C or YDR508C or YDR508C or YDR508C or YDR508C

452. serine transport (r_2045)
   L-serine [cytoplasm] ⇌ L-serine [mitochondrion]
   Genes: YDR508C or YDR508C or YDR508C or YDR508C or YDR508C or YDR508C

453. L-serine transport, cytoplasm-ER membrane (r_3545)
   L-serine [cytoplasm] ⇌ L-serine [endoplasmic reticulum membrane]
   Genes: YDR508C or YDR508C or YDR508C or YDR508C or YDR508C or YDR508C

454. L-threonine transport (r_1218)
   H+ [extracellular] + L-threonine [extracellular] ⇌ H+ [cytoplasm] + L-threonine [cytoplasm]
   Genes: YDR508C or YDR508C or YDR508C or YDR508C or YDR508C or YDR508C
   Evidence: PMID 9489675

455. threonine transport (r_2072)
   L-threonine [cytoplasm] → L-threonine [mitochondrion]
   Genes: YDR508C or YDR508C or YDR508C or YDR508C or YDR508C or YDR508C

456. ATP:L-threonyl,bicarbonate adenylyltransferase (r_4247), EC 2.7.7.87
   ATP + bicarbonate + L-threonine → diphosphate + H2O + L-Threonylcarbamoyladenylate  (cytoplasm)
   Genes: YGL169W
   Note: added after new annotation (PR #142)

457. L-threonine transport, vacuoluar (r_4441)
   L-threonine [cytoplasm] ⇌ L-threonine [vacuole]
   Note: added after the Biolog update (PR #149); L-threonine_N Source

458. L-tryptophan transport (r_1219)
   H+ [extracellular] + L-tryptophan [extracellular] ⇌ H+ [cytoplasm] + L-tryptophan [cytoplasm]
   Genes: YDR508C or YDR508C or YDR508C or YDR508C or YDR508C or YDR508C
   Evidence: PMID 9573211

459. tryptophan transport (r_2082)
   L-tryptophan [cytoplasm] → L-tryptophan [mitochondrion]

460. L-tyrosine transport (r_1223)
   H+ [extracellular] + L-tyrosine [extracellular] ⇌ H+ [cytoplasm] + L-tyrosine [cytoplasm]
   Genes: YDR508C or YDR508C or YDR508C or YDR508C or YDR508C or YDR508C

461. L-tyrosine transport (r_1221)
   H+ [vacuole] + L-tyrosine [cytoplasm] → H+ [cytoplasm] + L-tyrosine [vacuole]
   Genes: YJR001W
   Evidence: PMID 15572352

462. tyrosine transport (r_2086)
   L-tyrosine [cytoplasm] → L-tyrosine [mitochondrion]

463. tyrosine transport (r_2087)
   L-tyrosine [cytoplasm] ⇌ L-tyrosine [peroxisome]

464. L-valine transport (r_1224)
   H+ [extracellular] + L-valine [extracellular] ⇌ H+ [cytoplasm] + L-valine [cytoplasm]
   Genes: YDR508C or YDR508C or YDR508C or YDR508C or YDR508C or YDR508C

465. valine transport (r_2093)
   L-valine [cytoplasm] ⇌ L-valine [mitochondrion]

466. lanosterol transport (r_1225)
   lanosterol [extracellular] ⇌ lanosterol [cytoplasm]
   Genes: YOR328W or YOR328W or YOR328W or YOR328W
   Evidence: PMID 12077145

467. lanosterol transport, cytoplasm-ER membrane (r_3551)
   lanosterol [cytoplasm] ⇌ lanosterol [endoplasmic reticulum membrane]

468. lanosterol transport, ER membrane-lipid particle (r_3719)
   lanosterol [endoplasmic reticulum membrane] ⇌ lanosterol [lipid particle]

469. N,N'-diformyldityrosine transport (r_1228)
   N,N'-diformyldityrosine [cytoplasm] → N,N'-diformyldityrosine [extracellular]
   Genes: YBR180W
   Evidence: PMID 12455697

470. NAD transport (r_1229)
   NAD [cytoplasm] → NAD [mitochondrion]
   Genes: YIL006W
   Evidence: PMID 16291748, 9169870

471. NAD transport (r_1230)
   dAMP [mitochondrion] + NAD [cytoplasm] → dAMP [cytoplasm] + NAD [mitochondrion]
   Genes: YIL006W
   Evidence: PMID 16291748

472. NAD transport (r_1231)
   AMP [mitochondrion] + NAD [cytoplasm] → AMP [cytoplasm] + NAD [mitochondrion]
   Genes: YIL006W
   Evidence: PMID 16291748

473. NAD transport (r_1232)
   dGMP [mitochondrion] + NAD [cytoplasm] → dGMP [cytoplasm] + NAD [mitochondrion]
   Genes: YIL006W
   Evidence: PMID 16291748

474. nicotinate transport (r_1235)
   nicotinate [extracellular] ⇌ nicotinate [cytoplasm]
   Genes: YGR260W or YGR260W or YGR260W or YGR260W or YGR260W
   Evidence: PMID 10869563

475. nicotinate transport (r_4605)
   H+ [cytoplasm] + nicotinate [cytoplasm] ⇌ H+ [mitochondrion] + nicotinate [mitochondrion]
   Note: added after Gapfilling (PR #185); MNXR101858

476. ornithine transport (r_1237)
   H+ [cytoplasm] + ornithine [mitochondrion] → H+ [mitochondrion] + ornithine [cytoplasm]
   Genes: YOR130C
   Evidence: PMID 10428783

477. pantothenate transport (r_1241)
   (R)-pantothenate [extracellular] + H+ [extracellular] ⇌ (R)-pantothenate [cytoplasm] + H+ [cytoplasm]
   Genes: YCR028C or YCR028C

478. phenethyl acetate transport (r_1243)
   phenethyl acetate [cytoplasm] → phenethyl acetate [extracellular]
   Evidence: PMID 10653746

479. phosphate transport (r_1244)
   H+ [extracellular] + phosphate [extracellular] ⇌ H+ [cytoplasm] + phosphate [cytoplasm]
   Genes: YML123C or YBR296C or YCR037C or YCR037C

480. phosphate transport (r_1245)
   H+ [cytoplasm] + phosphate [cytoplasm] → H+ [mitochondrion] + phosphate [mitochondrion]
   Genes: YER053C or YJR077C

481. potassium transport (r_1249)
   H+ [extracellular] + potassium [extracellular] ⇌ H+ [cytoplasm] + potassium [cytoplasm]
   Genes: YDR456W or YJL129C
   Evidence: PMID 3043197

482. Vacuolar cation-chloride cotransporter 1 (Vacuolar homolog of CCC family protein 1) (r_4167), EC 3.6.3.7
   sodium [vacuole] + potassium [vacuole] + chloride [vacuole] ⇌ potassium [cytoplasm] + sodium [cytoplasm] + chloride [cytoplasm]
   Genes: YBR235W
   Note: added after new annotation (PR #142)

483. Anion/proton exchange transporter GEF1 (CLC protein GEF1) (ClC-A) (ClC-Y1) (Voltage-gated chloride channel) [Cleaved into: GEF1 N-terminal; GEF1 C-terminal] (r_4263)
   chloride [Golgi] ⇌ chloride [cytoplasm]
   Genes: YJR040W
   Note: added after new annotation (PR #142)

484. chloride transport (r_4588)
   chloride [extracellular] ⇌ chloride [cytoplasm]
   Genes: YNL275W
   Note: added for BiomassUpdate (PR #174)

485. pyridoxine symport (r_1253)
   H+ [extracellular] + pyridoxine [extracellular] ⇌ H+ [cytoplasm] + pyridoxine [cytoplasm]
   Genes: YGL186C
   Evidence: PMID 12649274

486. S-adenosyl-L-methionine transport (r_1255)
   H+ [extracellular] + S-adenosyl-L-methionine [extracellular] → H+ [cytoplasm] + S-adenosyl-L-methionine [cytoplasm]
   Genes: YDR508C or YDR508C or YDR508C or YDR508C or YDR508C or YDR508C

487. 3-isopropylmalate 3-methyltransferase (r_0059), EC 2.1.1.145
   (2R,3S)-3-isopropylmalate + S-adenosyl-L-methionine → 3-hydroxy-2-isopropyl-4-methoxy-4-oxobutanoate + S-adenosyl-L-homocysteine  (cytoplasm)
   Genes: YER175C
   Evidence: PMID 15147181

488. diphthine synthase (r_0359), EC 2.1.1.314
   2-(3-amino-3-carboxypropyl)-L-histidine + S-adenosyl-L-methionine → 2-[3-carboxy-3-(methylammonio)propyl]-L-histidine + H+ + S-adenosyl-L-homocysteine  (cytoplasm)
   Genes: YLR172C
   Evidence: PMID 1508200

489. S-adenosyl-L-methionine transport (r_1256)
   S-adenosyl-L-methionine [cytoplasm] ⇌ S-adenosyl-L-methionine [mitochondrion]
   Genes: YNL003C
   Evidence: PMID 14609944

490. protein N6-(octanoyl)lysine:sulfur sulfurtransferase (r_4323), EC 2.8.1.8
   2 S-adenosyl-L-methionine + Protein N6-(octanoyl)lysine + 2 Sulfur donor ⇌ 2 L-methionine + Protein N6-(lipoyl)lysine + 2 5'-Deoxyadenosine  (mitochondrion)
   Genes: YOR196C
   Note: added after new annotation (PR #142)

491. methionine transport (r_1935)
   L-methionine [mitochondrion] → L-methionine [cytoplasm]
   Genes: YDR508C or YDR508C or YDR508C or YDR508C or YDR508C or YDR508C

492. octanoyl-[acp]:sulfur sulfurtransferase (r_4324), EC 2.8.1.8
   octanoyl-ACP + 2 S-adenosyl-L-methionine + 2 Sulfur donor ⇌ 2 L-methionine + Lipoyl-[acp] + 2 5'-Deoxyadenosine  (mitochondrion)
   Genes: YOR196C
   Note: added after new annotation (PR #142)

493. lipoyl-[acp]:protein N6-lipoyltransferase (r_4281), EC 2.3.1.181
   Apoprotein + Lipoyl-[acp] ⇌ ACP1 + Protein N6-(lipoyl)lysine  (mitochondrion)
   Genes: YLR239C
   Note: added after new annotation (PR #142)

494. octanoyl-[acp]:protein N6-octanoyltransferase (r_4280), EC 2.3.1.181
   octanoyl-ACP + Apoprotein ⇌ ACP1 + Protein N6-(octanoyl)lysine  (mitochondrion)
   Genes: YLR239C
   Note: added after new annotation (PR #142)

495. cholestenol delta-isomerase, lumped reaction (r_1682)
   oxygen + S-adenosyl-L-methionine + zymosterol → ergosta-5,7,22,24(28)-tetraen-3beta-ol + H+ + 2 H2O + S-adenosyl-L-homocysteine  (cytoplasm)

496. ergosta-5,6,22,24,(28)-tetraen-3beta-ol transport (r_1754)
   ergosta-5,7,22,24(28)-tetraen-3beta-ol [cytoplasm] ⇌ ergosta-5,7,22,24(28)-tetraen-3beta-ol [endoplasmic reticulum]

497. ergosta-5,7,22,24(28)-tetraen-3beta-ol transport (r_2139)
   ergosta-5,7,22,24(28)-tetraen-3beta-ol [extracellular] ⇌ ergosta-5,7,22,24(28)-tetraen-3beta-ol [cytoplasm]

498. S-adenosyl-L-methionine transport, cytoplasm-ER membrane (r_3547)
   S-adenosyl-L-methionine [cytoplasm] ⇌ S-adenosyl-L-methionine [endoplasmic reticulum membrane]

499. S-adenosyl-L-methionine transport (r_4617)
   S-adenosyl-L-methionine [cytoplasm] ⇌ S-adenosyl-L-methionine [nucleus]
   Note: added after Gapfilling (PR #185); MNXR95809

500. S-Adenosyl-L-methionine:histone-L-lysine N6-methyltransferase (r_4193), EC 2.1.1.43
   S-adenosyl-L-methionine + L-lysine-[histone] ⇌ H+ + S-adenosyl-L-homocysteine + N6-methyl-L-lysine-[histone]  (nucleus)
   Genes: YHR119W or YJL168C
   Note: added after new annotation (PR #142)

501. S-Adenosyl-L-methionine:catechol O-methyltransferase (r_4677), EC 2.1.1.6
   S-adenosyl-L-methionine + (R)-noradrenaline → H+ + S-adenosyl-L-homocysteine + L-Normetanephrine  (cytoplasm)
   Genes: Candida_intermedia@Seq_947

502. S-Adenosyl-L-methionine:catechol O-methyltransferase (r_4678), EC 2.1.1.6
   S-adenosyl-L-methionine + (R)-adrenaline → H+ + S-adenosyl-L-homocysteine + L-Metanephrine  (cytoplasm)
   Genes: Candida_intermedia@Seq_947

503. S-Adenosyl-L-methionine:catechol O-methyltransferase (r_4679), EC 2.1.1.6
   S-adenosyl-L-methionine + dopamine → H+ + S-adenosyl-L-homocysteine + 3-methoxytyramine  (cytoplasm)
   Genes: Candida_intermedia@Seq_947

504. S-Adenosyl-L-methionine:catechol O-methyltransferase (r_4680), EC 2.1.1.6
   S-adenosyl-L-methionine + 3,4-dihydroxymandelic acid → H+ + S-adenosyl-L-homocysteine + vanillylmandelic acid  (cytoplasm)
   Genes: Candida_intermedia@Seq_947

505. S-methylmethionine permease (r_1257)
   H+ [extracellular] + S-methyl-L-methionine [extracellular] → H+ [cytoplasm] + S-methyl-L-methionine [cytoplasm]
   Genes: YDR508C or YDR508C or YDR508C or YDR508C or YDR508C or YDR508C

506. sodium proton antiporter (r_1258)
   H+ [extracellular] + sodium [cytoplasm] ⇌ H+ [cytoplasm] + sodium [extracellular]
   Genes: YDR456W or YLR138W

507. spermine transport (r_1262)
   H+ [cytoplasm] + spermine [extracellular] ⇌ H+ [extracellular] + spermine [cytoplasm]
   Genes: YLL028W or YPR156C or YOR273C or YLL028W
   Evidence: PMID 9920864

508. spermine transport (r_1263)
   H+ [vacuole] + spermine [cytoplasm] ⇌ H+ [cytoplasm] + spermine [vacuole]
   Genes: YLL028W or YPR156C or YOR273C or YLL028W
   Evidence: PMID 11171066

509. sulfate uniport (r_1266)
   sulphate [extracellular] → sulphate [cytoplasm]
   Genes: YLR092W

510. Putative sulfate transporter YPR003C (r_4329)
   sulphate [cytoplasm] ⇌ sulphate [endoplasmic reticulum]
   Genes: YPR003C or YPR003C
   Note: added after new annotation (PR #142)

511. thiamine transport (r_1270)
   H+ [extracellular] + thiamine [extracellular] → H+ [cytoplasm] + thiamine [cytoplasm]
   Genes: YOR192C or YOR192C or YOR192C

512. UDPgalactose transport (r_1271)
   UDP-D-galactose [cytoplasm] → UDP-D-galactose [Golgi]
   Genes: YPL244C
   Evidence: PMID 11284009

513. uracil transport (r_1272)
   H+ [extracellular] + uracil [extracellular] → H+ [cytoplasm] + uracil [cytoplasm]
   Genes: YBL042C or YBL042C

514. yUMP synthetase (r_1095), EC 5.4.99.-, 5.4.99.25, 5.4.99.44, 5.4.99.45
   ribose-5-phosphate + uracil ⇌ H2O + pseudouridine 5'-phosphate  (cytoplasm)
   Genes: YFL001W or YNL292W or YPL212C

515. uracil hydro-lyase (adding D-ribose 5-phosphate;pseudouridine-5'-phosphate-forming) (r_4641), EC 4.2.1.70
   uracil + aldehydo-D-ribose 5-phosphate ⇌ H2O + pseudouridine 5'-phosphate  (cytoplasm)
   Genes: Candida_intermedia@Seq_2142

516. urea transport (r_1273)
   2 H+ [extracellular] + urea [extracellular] ⇌ 2 H+ [cytoplasm] + urea [cytoplasm]
   Genes: YHL016C

517. urea hydro-lyase (cyanamide-forming) (r_4210), EC 4.2.1.69
   urea ⇌ H2O + Cyanamide  (cytoplasm)
   Genes: YNL335W
   Note: added after new annotation (PR #142)

518. Urea amidohydrolase (r_4790), EC 3.5.1.5
   2 H+ + H2O + urea ⇌ 2 ammonium + carbon dioxide  (cytoplasm)

519. uridine transport (r_1274)
   H+ [extracellular] + uridine [extracellular] → H+ [cytoplasm] + uridine [cytoplasm]
   Genes: YBL042C or YBL042C
   Evidence: PMID 10827169

520. UTP transport (r_1275)
   FMN [mitochondrion] + H+ [cytoplasm] + UMP [mitochondrion] + UTP [cytoplasm] → FMN [cytoplasm] + H+ [mitochondrion] + UMP [cytoplasm] + UTP [mitochondrion]
   Genes: YBR192W
   Evidence: PMID 16844075

521. UMP transport (r_2089)
   UMP [cytoplasm] ⇌ UMP [nucleus]

522. UMP transport (r_4454)
   UMP [extracellular] ⇌ UMP [cytoplasm]
   Note: added after the Biolog update (PR #149); rhea:27926;UMP_P Source

523. UMP transport (r_4616)
   UMP [cytoplasm] ⇌ UMP [endoplasmic reticulum]
   Note: added after Gapfilling (PR #185); MNXR105127

524. UDP-N-acetyl-D-glucosamine:dolichyl-phosphate N-acetyl-D-glucosamine phosphotransferase (r_4170), EC 2.7.8.15
   dolichyl phosphate + UDP-N-acetyl-alpha-D-glucosamine ⇌ N-Acetyl-D-glucosaminyldiphosphodolichol + UMP  (endoplasmic reticulum)
   Genes: YBR243C
   Note: added after new annotation (PR #142)

525. UDP-N-acetylglucosamine transferase subunit ALG14 (Asparagine-linked glycosylation protein 14) (r_4159), EC 2.4.1.141
   UDP-N-acetyl-alpha-D-glucosamine + N-Acetyl-D-glucosaminyldiphosphodolichol ⇌ H+ + UDP + N,N'-Chitobiosyldiphosphodolichol  (endoplasmic reticulum)
   Genes: YBR070C and YGL047W
   Note: added after new annotation (PR #142)

526. UTP/UMP antiport (r_1276)
   2 H+ [cytoplasm] + UMP [mitochondrion] + UTP [cytoplasm] → 2 H+ [mitochondrion] + UMP [cytoplasm] + UTP [mitochondrion]
   Genes: YBR192W
   Evidence: PMID 16194150

527. water diffusion (r_1277)
   H2O [extracellular] ⇌ H2O [cytoplasm]
   Genes: YPR192W
   Evidence: PMID 9765289

528. zymosterol transport (r_1278)
   zymosterol [extracellular] ⇌ zymosterol [cell envelope]
   Genes: YOR328W or YOR328W or YOR328W or YOR328W
   Evidence: PMID 12077145

529. zymosterol transport (r_2107)
   zymosterol [cell envelope] ⇌ zymosterol [cytoplasm]
   Genes: YOR328W or YOR328W or YOR328W or YOR328W

530. zymosterol transport, cytoplasm-ER membrane (r_3553)
   zymosterol [cytoplasm] ⇌ zymosterol [endoplasmic reticulum membrane]

531. zymosterol transport, ER membrane-lipid particle (r_3720)
   zymosterol [endoplasmic reticulum membrane] ⇌ zymosterol [lipid particle]

532. trehalose transporter (r_2079)
   H+ [cytoplasm] + trehalose [cytoplasm] ⇌ H+ [extracellular] + trehalose [extracellular]
   Genes: YGR289C or YGR289C
   Evidence: PMID 10957961

533. mannosylinositol phosphorylceramide B' (C24) [Golgi] SLIME rxn (r_1509)
   mannosylinositol phosphorylceramide B' (C24) [Golgi] → 1.07241 mannosylinositol phosphorylceramide backbone [Golgi] + 0.284483 C18:0 chain [cytoplasm] + 0.368644 C24:0 chain [cytoplasm]
   Note: pseudo-reaction part of the SLIMEr formalism (PR #112); units in mg/gDWh

534. mannosylinositol phosphorylceramide transport (r_4054)
   mannosylinositol phosphorylceramide backbone [Golgi] → mannosylinositol phosphorylceramide backbone [cytoplasm]
   Note: pseudo-reaction part of the SLIMEr formalism (PR #112); units in mg/gDWh

535. mannosylinositol phosphorylceramide B' (C26) [Golgi] SLIME rxn (r_1510)
   mannosylinositol phosphorylceramide B' (C26) [Golgi] → 1.10046 mannosylinositol phosphorylceramide backbone [Golgi] + 0.284483 C18:0 chain [cytoplasm] + 0.396698 C26:0 chain [cytoplasm]
   Note: pseudo-reaction part of the SLIMEr formalism (PR #112); units in mg/gDWh

536. mannosylinositol phosphorylceramide C (C24) [Golgi] SLIME rxn (r_1511)
   mannosylinositol phosphorylceramide C (C24) [Golgi] → 1.08841 mannosylinositol phosphorylceramide backbone [Golgi] + 0.284483 C18:0 chain [cytoplasm] + 0.368644 C24:0 chain [cytoplasm]
   Note: pseudo-reaction part of the SLIMEr formalism (PR #112); units in mg/gDWh

537. mannosylinositol phosphorylceramide C (C26) [Golgi] SLIME rxn (r_1512)
   mannosylinositol phosphorylceramide C (C26) [Golgi] → 1.11646 mannosylinositol phosphorylceramide backbone [Golgi] + 0.284483 C18:0 chain [cytoplasm] + 0.396698 C26:0 chain [cytoplasm]
   Note: pseudo-reaction part of the SLIMEr formalism (PR #112); units in mg/gDWh

538. mannosylinositol phosphorylceramide A (C24) [Golgi] SLIME rxn (r_1513)
   mannosylinositol phosphorylceramide A (C24) [Golgi] → 1.05641 mannosylinositol phosphorylceramide backbone [Golgi] + 0.284483 C18:0 chain [cytoplasm] + 0.368644 C24:0 chain [cytoplasm]
   Note: pseudo-reaction part of the SLIMEr formalism (PR #112); units in mg/gDWh

539. mannosylinositol phosphorylceramide A (C26) [Golgi] SLIME rxn (r_1514)
   mannosylinositol phosphorylceramide A (C26) [Golgi] → 1.08446 mannosylinositol phosphorylceramide backbone [Golgi] + 0.284483 C18:0 chain [cytoplasm] + 0.396698 C26:0 chain [cytoplasm]
   Note: pseudo-reaction part of the SLIMEr formalism (PR #112); units in mg/gDWh

540. mannosylinositol phosphorylceramide B (C24) [Golgi] SLIME rxn (r_1515)
   mannosylinositol phosphorylceramide B (C24) [Golgi] → 1.07241 mannosylinositol phosphorylceramide backbone [Golgi] + 0.284483 C18:0 chain [cytoplasm] + 0.368644 C24:0 chain [cytoplasm]
   Note: pseudo-reaction part of the SLIMEr formalism (PR #112); units in mg/gDWh

541. mannosylinositol phosphorylceramide B (C26) [Golgi] SLIME rxn (r_1516)
   mannosylinositol phosphorylceramide B (C26) [Golgi] → 1.10046 mannosylinositol phosphorylceramide backbone [Golgi] + 0.284483 C18:0 chain [cytoplasm] + 0.396698 C26:0 chain [cytoplasm]
   Note: pseudo-reaction part of the SLIMEr formalism (PR #112); units in mg/gDWh

542. mannosylinositol phosphorylceramide D (C24) [Golgi] SLIME rxn (r_1517)
   mannosylinositol phosphorylceramide D (C24) [Golgi] → 1.1044 mannosylinositol phosphorylceramide backbone [Golgi] + 0.284483 C18:0 chain [cytoplasm] + 0.368644 C24:0 chain [cytoplasm]
   Note: pseudo-reaction part of the SLIMEr formalism (PR #112); units in mg/gDWh

543. mannosylinositol phosphorylceramide D (C26) [Golgi] SLIME rxn (r_1518)
   mannosylinositol phosphorylceramide D (C26) [Golgi] → 1.13246 mannosylinositol phosphorylceramide backbone [Golgi] + 0.284483 C18:0 chain [cytoplasm] + 0.396698 C26:0 chain [cytoplasm]
   Note: pseudo-reaction part of the SLIMEr formalism (PR #112); units in mg/gDWh

544. 1-phosphatidyl-1D-myo-inositol (1-16:0, 2-16:1) [cytoplasm] SLIME rxn (r_3963)
   1-phosphatidyl-1D-myo-inositol (1-16:0, 2-16:1) → 0.809028 1-phosphatidyl-1D-myo-inositol backbone + 0.256429 C16:0 chain + 0.254413 C16:1 chain  (cytoplasm)
   Note: pseudo-reaction part of the SLIMEr formalism (PR #112); units in mg/gDWh

545. 1-phosphatidyl-1D-myo-inositol (1-16:1, 2-16:1) [cytoplasm] SLIME rxn (r_3964)
   1-phosphatidyl-1D-myo-inositol (1-16:1, 2-16:1) → 0.807012 1-phosphatidyl-1D-myo-inositol backbone + 0.508826 C16:1 chain  (cytoplasm)
   Note: pseudo-reaction part of the SLIMEr formalism (PR #112); units in mg/gDWh

546. 1-phosphatidyl-1D-myo-inositol (1-18:0, 2-16:1) [cytoplasm] SLIME rxn (r_3965)
   1-phosphatidyl-1D-myo-inositol (1-18:0, 2-16:1) → 0.837082 1-phosphatidyl-1D-myo-inositol backbone + 0.254413 C16:1 chain + 0.284483 C18:0 chain  (cytoplasm)
   Note: pseudo-reaction part of the SLIMEr formalism (PR #112); units in mg/gDWh

547. 1-phosphatidyl-1D-myo-inositol (1-18:1, 2-16:1) [cytoplasm] SLIME rxn (r_3966)
   1-phosphatidyl-1D-myo-inositol (1-18:1, 2-16:1) → 0.835066 1-phosphatidyl-1D-myo-inositol backbone + 0.254413 C16:1 chain + 0.282467 C18:1 chain  (cytoplasm)
   Note: pseudo-reaction part of the SLIMEr formalism (PR #112); units in mg/gDWh

548. 1-phosphatidyl-1D-myo-inositol (1-16:0, 2-18:1) [cytoplasm] SLIME rxn (r_3967)
   1-phosphatidyl-1D-myo-inositol (1-16:0, 2-18:1) → 0.837082 1-phosphatidyl-1D-myo-inositol backbone + 0.256429 C16:0 chain + 0.282467 C18:1 chain  (cytoplasm)
   Note: pseudo-reaction part of the SLIMEr formalism (PR #112); units in mg/gDWh

549. 1-phosphatidyl-1D-myo-inositol (1-16:1, 2-18:1) [cytoplasm] SLIME rxn (r_3968)
   1-phosphatidyl-1D-myo-inositol (1-16:1, 2-18:1) → 0.835066 1-phosphatidyl-1D-myo-inositol backbone + 0.254413 C16:1 chain + 0.282467 C18:1 chain  (cytoplasm)
   Note: pseudo-reaction part of the SLIMEr formalism (PR #112); units in mg/gDWh

550. 1-phosphatidyl-1D-myo-inositol (1-18:0, 2-18:1) [cytoplasm] SLIME rxn (r_3969)
   1-phosphatidyl-1D-myo-inositol (1-18:0, 2-18:1) → 0.865136 1-phosphatidyl-1D-myo-inositol backbone + 0.284483 C18:0 chain + 0.282467 C18:1 chain  (cytoplasm)
   Note: pseudo-reaction part of the SLIMEr formalism (PR #112); units in mg/gDWh

551. 1-phosphatidyl-1D-myo-inositol (1-18:1, 2-18:1) [cytoplasm] SLIME rxn (r_3970)
   1-phosphatidyl-1D-myo-inositol (1-18:1, 2-18:1) → 0.86312 1-phosphatidyl-1D-myo-inositol backbone + 0.564934 C18:1 chain  (cytoplasm)
   Note: pseudo-reaction part of the SLIMEr formalism (PR #112); units in mg/gDWh

552. ergosteryl palmitoleate [endoplasmic reticulum membrane] SLIME rxn (r_3971)
   ergosteryl palmitoleate [endoplasmic reticulum membrane] → 0.633054 ergosterol ester backbone [endoplasmic reticulum membrane] + 0.254413 C16:1 chain [cytoplasm]
   Note: pseudo-reaction part of the SLIMEr formalism (PR #112); units in mg/gDWh

553. ergosterol ester transport, ER membrane-cytoplasm (r_3973)
   ergosterol ester backbone [endoplasmic reticulum membrane] ⇌ ergosterol ester backbone [cytoplasm]
   Note: pseudo-reaction part of the SLIMEr formalism (PR #112); units in mg/gDWh

554. ergosteryl oleate [endoplasmic reticulum membrane] SLIME rxn (r_3972)
   ergosteryl oleate [endoplasmic reticulum membrane] → 0.661108 ergosterol ester backbone [endoplasmic reticulum membrane] + 0.282467 C18:1 chain [cytoplasm]
   Note: pseudo-reaction part of the SLIMEr formalism (PR #112); units in mg/gDWh

555. phosphatidyl-L-serine (1-16:0, 2-16:1) [endoplasmic reticulum membrane] SLIME rxn (r_3979)
   phosphatidyl-L-serine (1-16:0, 2-16:1) [endoplasmic reticulum membrane] → 0.733964 phosphatidyl-L-serine backbone [endoplasmic reticulum membrane] + 0.256429 C16:0 chain [cytoplasm] + 0.254413 C16:1 chain [cytoplasm]
   Note: pseudo-reaction part of the SLIMEr formalism (PR #112); units in mg/gDWh

556. phosphatidyl-L-serine transport, ER membrane-cytoplasm (r_3987)
   phosphatidyl-L-serine backbone [endoplasmic reticulum membrane] ⇌ phosphatidyl-L-serine backbone [cytoplasm]
   Note: pseudo-reaction part of the SLIMEr formalism (PR #112); units in mg/gDWh

557. phosphatidyl-L-serine (1-16:1, 2-16:1) [endoplasmic reticulum membrane] SLIME rxn (r_3980)
   phosphatidyl-L-serine (1-16:1, 2-16:1) [endoplasmic reticulum membrane] → 0.731948 phosphatidyl-L-serine backbone [endoplasmic reticulum membrane] + 0.508826 C16:1 chain [cytoplasm]
   Note: pseudo-reaction part of the SLIMEr formalism (PR #112); units in mg/gDWh

558. phosphatidyl-L-serine (1-18:0, 2-16:1) [endoplasmic reticulum membrane] SLIME rxn (r_3981)
   phosphatidyl-L-serine (1-18:0, 2-16:1) [endoplasmic reticulum membrane] → 0.762018 phosphatidyl-L-serine backbone [endoplasmic reticulum membrane] + 0.254413 C16:1 chain [cytoplasm] + 0.284483 C18:0 chain [cytoplasm]
   Note: pseudo-reaction part of the SLIMEr formalism (PR #112); units in mg/gDWh